PLEC: predicted functional interactions
Reactome functional interaction network. Organism: Homo sapiens.

PLEC has a predicted functional interaction (classifier score) with ACTC1 (0.88), DDX17 (0.88), FLNA (0.88), IQGAP1 (0.88), LRRK2 (0.91), MYH9 (0.89), SPTAN1 (0.88), VIM (0.88), YWHAZ (0.93).